A KEGG organism pathway
Organism: Nicrophorus vespilloides (burying beetle) (Eukaryotes > Animals > Insects > Coleoptera)
Projected from a reference pathway through KEGG orthologs, so not all of it need apply to this organism.

Genes:
  Egfr (108556379): epidermal growth factor receptor isoform X1 [K04361; EC 2.7.10.1]
  108557362: scavenger receptor class
  emp (108558587): scavenger receptor class
  108561129: lysosome membrane protein 2-like [K13885]
  108561425: protein croquemort-like [K13885]
  108564658: scavenger receptor class
  108565605: protein croquemort-like isoform X1 [K13885]
  108565624: protein croquemort-like [K13885]
  108565972: scavenger receptor class
  108566159: scavenger receptor class
  108557083: leukocyte surface antigen CD53-like [K06508]
  108568083: lysosome-associated membrane glycoprotein 1-like isoform X1 [K06528]
  108558390: venom dipeptidyl peptidase 4-like [K01278; EC 3.4.14.5]
  ome (108568295): venom dipeptidyl peptidase 4 [K01278; EC 3.4.14.5]
  ALiX (108569658): programmed cell death 6-interacting protein [K12200]
  108562634: IST1 homolog [K19476]
  Chmp1 (108564768): charged multivesicular body protein 1b [K12197]
  shrb (108565801): charged multivesicular body protein 4b [K12194]
  108567423: charged multivesicular body protein 7 [K15053]
  Vps4 (108556647): vacuolar protein sorting-associated protein 4A [K12196]
  108563147: suppressor protein of bem1/bed5 double mutants-like [K12196]
  108559811: leukocyte surface antigen CD53 [K06497]
  108563844: CD63 antigen [K06497]
  108564588: tetraspanin-9-like [K06497]
  108564589: 23 kDa integral membrane protein-like [K06497]
  108565079: CD63 antigen-like [K06497]
  108565080: CD63 antigen-like [K06497]
  TSG101 (108565502): tumor susceptibility gene 101 protein [K12183]

The pathway described above: Virion - Hepatitis viruses - Nicrophorus vespilloides (burying beetle)
KEGG pathway nvl03272
Class: Genetic Information Processing > Information processing in viruses
